N-acetylneuraminate metabolism in Balearica regulorum gibbericeps

Class: Amino-sugar metabolism. Proteins placed by automatic annotation (unreviewed entries).

Member: N-acylneuraminate cytidylyltransferase (EC 2.7.7.43). Genes: N312_01413 (A0A087VE37)
  an N-acylneuraminate + CTP = a CMP-N-acyl-beta-neuraminate + diphosphate [RHEA:11344]
